Protein modification > glycosylation > N-linked glycosylation > oligosaccharyl transferase (OST) complex > component OST4
Setaria viridis, MapMan bin assignment (PLAZA 5.0)

Identifier: 18.1.1.5.4
Parent bin: Protein modification > glycosylation > N-linked glycosylation > oligosaccharyl transferase (OST) complex

Genes assigned to this bin (1):
- LOC140221741 (dolichyl-diphosphooligosaccharide--protein glycosyltransferase subunit 4A)
